Clusters of the STRING functional association network
Organism: Solanum tuberosum

Mixed, incl. Dynamin, and UBA-like domain DUF1421: M0ZSH2_SOLTU, M1AP46_SOLTU, M1ARY9_SOLTU, M1B096_SOLTU, M1B2Z4_SOLTU, M1BBT4_SOLTU, M1BQM5_SOLTU, M1BWN0_SOLTU, M1C664_SOLTU, M1CBJ9_SOLTU, M1CCG4_SOLTU, M1CCJ4_SOLTU, M1CCJ5_SOLTU, M1CEB8_SOLTU, M1CMB6_SOLTU, M1CQM6_SOLTU, M1DG89_SOLTU, M1DVN0_SOLTU
Mixed, incl. Dynamin, and UBA-like domain DUF1421: M0ZSH2_SOLTU, M1B096_SOLTU, M1B2Z4_SOLTU, M1BBT4_SOLTU, M1BWN0_SOLTU, M1CBJ9_SOLTU, M1CCG4_SOLTU, M1CCJ4_SOLTU, M1CEB8_SOLTU, M1CQM6_SOLTU, M1DG89_SOLTU, M1DVN0_SOLTU
Dynamin central region, and UBA-like domain DUF1421: M1B096_SOLTU, M1BBT4_SOLTU, M1CCG4_SOLTU, M1CEB8_SOLTU, M1DVN0_SOLTU
Mixed, incl. Mitochondrial glycoprotein, and Epsin N-terminal homology (ENTH) domain: M1AB53_SOLTU, M1AVZ3_SOLTU, M1AYJ5_SOLTU, M1B256_SOLTU, M1B398_SOLTU, M1BT11_SOLTU, M1C0J1_SOLTU, M1CB07_SOLTU, M1CWG8_SOLTU, M1DK52_SOLTU
Mixed, incl. Epsin N-terminal homology (ENTH) domain, and Bromo adjacent homology domain: M1AVZ3_SOLTU, M1B398_SOLTU, M1C0J1_SOLTU, M1CB07_SOLTU, M1CWG8_SOLTU
Mixed, incl. Lumenal side of membrane, and Beta-L-arabinofuranosidase, GH127: M0ZZY0_SOLTU, M1A4B3_SOLTU, M1ARP5_SOLTU, M1AV61_SOLTU, M1AV62_SOLTU, M1AWY2_SOLTU, M1AWY9_SOLTU, M1B7U6_SOLTU, M1B7U7_SOLTU, M1BAG8_SOLTU, M1BNP3_SOLTU, M1C7B8_SOLTU, M1CC73_SOLTU, M1DEI4_SOLTU
Mixed, incl. Lumenal side of membrane, and Positive regulation of telomerase activity: M0ZZY0_SOLTU, M1A4B3_SOLTU, M1ARP5_SOLTU, M1AV61_SOLTU, M1AWY2_SOLTU, M1BNP3_SOLTU, M1CC73_SOLTU, M1DEI4_SOLTU
SRR1 domain, and Expansin: M1A628_SOLTU, M1A660_SOLTU, M1A661_SOLTU, M1ALB8_SOLTU, M1ALL8_SOLTU, M1CAJ4_SOLTU, M1DIH1_SOLTU, M1DQW4_SOLTU
Mostly uncharacterized, incl. Protein BRANCHLESS TRICHOME-like, and Suppressor of white apricot: M0ZI39_SOLTU, M0ZPL0_SOLTU, M0ZV91_SOLTU, M1A294_SOLTU, M1A5E4_SOLTU, M1A6T7_SOLTU, M1AJK4_SOLTU, M1AP11_SOLTU, M1AYB7_SOLTU, M1B546_SOLTU, M1BHF9_SOLTU, M1BQQ4_SOLTU, M1BX22_SOLTU, M1CA63_SOLTU, M1CA64_SOLTU, M1CAH9_SOLTU, M1CHT0_SOLTU, M1CR55_SOLTU
Mixed, incl. Protein BRANCHLESS TRICHOME-like, and Suppressor of white apricot: M0ZI39_SOLTU, M0ZPL0_SOLTU, M1A294_SOLTU, M1A5E4_SOLTU, M1AJK4_SOLTU, M1AP11_SOLTU, M1AYB7_SOLTU, M1B546_SOLTU, M1BHF9_SOLTU, M1BQQ4_SOLTU, M1BX22_SOLTU, M1CHT0_SOLTU
Mixed, incl. Protein of unknown function DUF3082, and GBBH-like, N-terminal domain superfamily: M0ZI39_SOLTU, M0ZPL0_SOLTU, M1AJK4_SOLTU, M1AP11_SOLTU, M1AYB7_SOLTU, M1BX22_SOLTU
Suppressor of white apricot, and Protein BRANCHLESS TRICHOME-like: M1A294_SOLTU, M1A5E4_SOLTU, M1B546_SOLTU, M1BQQ4_SOLTU, M1CHT0_SOLTU
Mixed, incl. Protein SENSITIVE TO PROTON RHIZOTOXICITY 1/2, and HMG-box domain: M0ZV91_SOLTU, M1A6T7_SOLTU, M1CA63_SOLTU, M1CA64_SOLTU, M1CAH9_SOLTU, M1CR55_SOLTU
Mixed, incl. Zinc-binding, and NFD6/NOXY2-like: M0ZGI3_SOLTU, M0ZK53_SOLTU, M0ZKA7_SOLTU, M0ZU76_SOLTU, M0ZU77_SOLTU, M0ZU78_SOLTU, M1A886_SOLTU, M1ALI9_SOLTU, M1AM10_SOLTU, M1AN41_SOLTU, M1AZ28_SOLTU, M1AZU0_SOLTU, M1BXY0_SOLTU, M1C361_SOLTU, M1C8D0_SOLTU, M1CBI3_SOLTU, M1CC24_SOLTU, M1CD96_SOLTU, M1CMA3_SOLTU, M1CUD2_SOLTU, M1D4G5_SOLTU, M1D783_SOLTU, M1DML3_SOLTU
Mixed, incl. NFD6/NOXY2-like, and ATPase family AAA domain-containing protein 3, N-terminal: M0ZGI3_SOLTU, M0ZK53_SOLTU, M0ZU76_SOLTU, M0ZU77_SOLTU, M0ZU78_SOLTU, M1AN41_SOLTU, M1AZ28_SOLTU, M1C361_SOLTU, M1CBI3_SOLTU, M1CD96_SOLTU, M1CMA3_SOLTU, M1CUD2_SOLTU, M1D4G5_SOLTU, M1D783_SOLTU, M1DML3_SOLTU
Mixed, incl. Mitochondrion distribution, and Tetratricopeptide repeat: M0ZGI3_SOLTU, M1AN41_SOLTU, M1CBI3_SOLTU, M1CD96_SOLTU, M1CUD2_SOLTU, M1DML3_SOLTU
Mixed, incl. ATPase family AAA domain-containing protein 3, N-terminal, and AAA domain (dynein-related subfamily): M0ZK53_SOLTU, M0ZU76_SOLTU, M0ZU77_SOLTU, M0ZU78_SOLTU, M1CMA3_SOLTU, M1D783_SOLTU
Zinc-binding, and Microtubule bundle formation: M1ALI9_SOLTU, M1AM10_SOLTU, M1AZU0_SOLTU, M1C8D0_SOLTU, M1CC24_SOLTU
Mostly uncharacterized, incl. Anaerobic respiration, and Phosphoglycerate dehydrogenase activity: M0ZJB1_SOLTU, M0ZJD6_SOLTU, M0ZQ13_SOLTU, M0ZSD9_SOLTU, M0ZSE0_SOLTU, M0ZWA5_SOLTU, M0ZY12_SOLTU, M1A0D8_SOLTU, M1A2D7_SOLTU, M1A406_SOLTU, M1AGR3_SOLTU, M1AN94_SOLTU, M1AW38_SOLTU, M1B435_SOLTU, M1B921_SOLTU, M1B954_SOLTU, M1BAS0_SOLTU, M1BEU3_SOLTU, M1BRB5_SOLTU, M1BVZ2_SOLTU, M1BVZ3_SOLTU, M1C6B1_SOLTU, M1C6M0_SOLTU, M1C7P5_SOLTU, M1CJR2_SOLTU, M1CLE2_SOLTU, M1CLN0_SOLTU, M1CSR5_SOLTU, M1CTM2_SOLTU, M1CWM3_SOLTU, M1CZ72_SOLTU, M1DIB6_SOLTU, M1DN16_SOLTU
Mixed, incl. Regulation of photomorphogenesis, and Cyclophilin-type peptidyl-prolyl cis-trans isomerase, cyclophilin A-like: M0ZGH8_SOLTU, M0ZJS3_SOLTU, M0ZMX9_SOLTU, M1A068_SOLTU, M1AHC0_SOLTU, M1B6E3_SOLTU, M1B6X3_SOLTU, M1B889_SOLTU, M1BYU5_SOLTU, M1CF79_SOLTU, M1CKR2_SOLTU, M1D5X2_SOLTU, M1E033_SOLTU
Mixed, incl. Anaerobic respiration, and CND41-like: M0ZJD6_SOLTU, M0ZSD9_SOLTU, M0ZSE0_SOLTU, M0ZWA5_SOLTU, M1A0D8_SOLTU, M1AGR3_SOLTU, M1B435_SOLTU, M1B921_SOLTU, M1BAS0_SOLTU, M1BEU3_SOLTU, M1BRB5_SOLTU, M1BVZ2_SOLTU, M1BVZ3_SOLTU, M1CSR5_SOLTU, M1CTM2_SOLTU, M1CWM3_SOLTU, M1DIB6_SOLTU, M1DN16_SOLTU
Mixed, incl. Anaerobic respiration, and Structural constituent of cell wall: M0ZSD9_SOLTU, M0ZSE0_SOLTU, M0ZWA5_SOLTU, M1A0D8_SOLTU, M1AGR3_SOLTU, M1BAS0_SOLTU, M1BEU3_SOLTU, M1BRB5_SOLTU, M1BVZ2_SOLTU, M1BVZ3_SOLTU, M1CSR5_SOLTU, M1CWM3_SOLTU, M1DN16_SOLTU
Mixed, incl. Protein refolding, and aminoacyl-tRNA ligase activity: M1BAS0_SOLTU, M1BRB5_SOLTU, M1BVZ2_SOLTU, M1CSR5_SOLTU, M1DN16_SOLTU
Anaerobic respiration, and Structural constituent of cell wall: M0ZSD9_SOLTU, M0ZSE0_SOLTU, M0ZWA5_SOLTU, M1A0D8_SOLTU, M1BVZ3_SOLTU, M1CWM3_SOLTU
Mixed, incl. Cyclophilin-type peptidyl-prolyl cis-trans isomerase, cyclophilin A-like, and YggU-like superfamily: M1AHC0_SOLTU, M1B6E3_SOLTU, M1B6X3_SOLTU, M1B889_SOLTU, M1CKR2_SOLTU, M1D5X2_SOLTU
Mixed, incl. Protein of unknown function DUF1138, and Cation/H+ exchanger: M0ZQ13_SOLTU, M0ZY12_SOLTU, M1A406_SOLTU, M1AN94_SOLTU, M1AW38_SOLTU, M1B954_SOLTU, M1C6B1_SOLTU, M1C6M0_SOLTU, M1C7P5_SOLTU, M1CLE2_SOLTU, M1CLN0_SOLTU, M1CZ72_SOLTU
Protein of unknown function DUF1138, and Ligase activity: M0ZQ13_SOLTU, M1B954_SOLTU, M1CLE2_SOLTU, M1CLN0_SOLTU, M1CZ72_SOLTU
Cation/H+ exchanger, and Universal stress protein A family: M0ZY12_SOLTU, M1A406_SOLTU, M1AW38_SOLTU, M1C6B1_SOLTU, M1C7P5_SOLTU
Mixed, incl. Transcription factor bHLH95-like, basic helix-loop-helix domain, and Transcription factor SAC51-like: M0ZMS4_SOLTU, M0ZPK4_SOLTU, M0ZRY8_SOLTU, M0ZVB5_SOLTU, M0ZZX3_SOLTU, M1A253_SOLTU, M1A278_SOLTU, M1A4S1_SOLTU, M1A801_SOLTU, M1AF13_SOLTU, M1AH27_SOLTU, M1APN4_SOLTU, M1AZD5_SOLTU, M1B095_SOLTU, M1B350_SOLTU, M1BD81_SOLTU, M1BES8_SOLTU, M1BNV3_SOLTU, M1BV45_SOLTU, M1BZK0_SOLTU, M1BZT0_SOLTU, M1C0Q3_SOLTU, M1C940_SOLTU, M1CCA8_SOLTU, M1CF65_SOLTU, M1D764_SOLTU, M1DEK7_SOLTU, M1DLI2_SOLTU, M1DR18_SOLTU
Mixed, incl. Transcription factor bHLH95-like, basic helix-loop-helix domain, and Basic helix-loop-helix leucine zipper transcription factor: M0ZMS4_SOLTU, M0ZRY8_SOLTU, M0ZVB5_SOLTU, M0ZZX3_SOLTU, M1A253_SOLTU, M1A278_SOLTU, M1A4S1_SOLTU, M1AH27_SOLTU, M1B350_SOLTU, M1BD81_SOLTU, M1BNV3_SOLTU, M1BZK0_SOLTU, M1BZT0_SOLTU, M1C940_SOLTU
Transcription factor bHLH95-like, basic helix-loop-helix domain, and NPH3 domain: M0ZRY8_SOLTU, M1A278_SOLTU, M1A4S1_SOLTU, M1AH27_SOLTU, M1BD81_SOLTU, M1BZT0_SOLTU
Mixed, incl. Basic helix-loop-helix leucine zipper transcription factor, and Transcription factor bHLH95-like, basic helix-loop-helix domain: M0ZMS4_SOLTU, M0ZVB5_SOLTU, M0ZZX3_SOLTU, M1BNV3_SOLTU, M1C940_SOLTU
Mixed, incl. Transcription factor SAC51-like, and Heme transport: M0ZPK4_SOLTU, M1A801_SOLTU, M1AF13_SOLTU, M1APN4_SOLTU, M1AZD5_SOLTU, M1B095_SOLTU, M1BES8_SOLTU, M1BV45_SOLTU, M1CF65_SOLTU, M1D764_SOLTU, M1DEK7_SOLTU, M1DLI2_SOLTU, M1DR18_SOLTU
Heme transport, and ATP synthase protein YMF19: M1B095_SOLTU, M1BES8_SOLTU, M1BV45_SOLTU, M1DEK7_SOLTU, M1DR18_SOLTU
Transcription factor SAC51-like: M0ZPK4_SOLTU, M1AF13_SOLTU, M1APN4_SOLTU, M1AZD5_SOLTU, M1DLI2_SOLTU
Mixed, incl. Transcription factor, TCP, and AN1-like Zinc finger: B13G_11, M0ZII9_SOLTU, M0ZIQ2_SOLTU, M0ZIS9_SOLTU, M0ZJJ4_SOLTU, M0ZLP7_SOLTU, M0ZRS1_SOLTU, M0ZUX3_SOLTU, STBRC1B, M0ZY34_SOLTU, STBRC1A, M1A8B2_SOLTU, M1A940_SOLTU, M1AC84_SOLTU, M1AC85_SOLTU, M1AIQ1_SOLTU, M1AJ91_SOLTU, M1AMH2_SOLTU, M1AMI9_SOLTU, M1AQQ1_SOLTU, M1AVK7_SOLTU, M1AXY3_SOLTU, M1B759_SOLTU, M1B7E4_SOLTU, M1B8U2_SOLTU, M1B9T1_SOLTU, M1BDN1_SOLTU, M1BJ17_SOLTU, M1BSK9_SOLTU, M1BY44_SOLTU, M1C0I1_SOLTU, M1C2U0_SOLTU, M1C3U2_SOLTU, M1C4T0_SOLTU, M1C6L8_SOLTU, M1C791_SOLTU, M1C8W5_SOLTU, M1CAH5_SOLTU, M1CBU2_SOLTU, M1CFP8_SOLTU, M1CGS5_SOLTU, M1CIV8_SOLTU, M1CLM5_SOLTU, M1CQV7_SOLTU, M1CX10_SOLTU, M1D113_SOLTU, M1D114_SOLTU, M1D265_SOLTU, M1D5J1_SOLTU, M1D6E6_SOLTU, M1DF41_SOLTU, M1DF45_SOLTU, M1DU44_SOLTU, M1DWX4_SOLTU, M1E1C7_SOLTU
Mixed, incl. Transcription factor, TCP, and Histidine decarboxylase activity: B13G_11, M0ZIQ2_SOLTU, M0ZIS9_SOLTU, M0ZJJ4_SOLTU, M0ZLP7_SOLTU, M0ZRS1_SOLTU, M0ZUX3_SOLTU, STBRC1B, M0ZY34_SOLTU, STBRC1A, M1A8B2_SOLTU, M1AIQ1_SOLTU, M1AJ91_SOLTU, M1AMH2_SOLTU, M1AQQ1_SOLTU, M1B759_SOLTU, M1B8U2_SOLTU, M1BDN1_SOLTU, M1BSK9_SOLTU, M1C2U0_SOLTU, M1C3U2_SOLTU, M1C4T0_SOLTU, M1C8W5_SOLTU, M1CAH5_SOLTU, M1CBU2_SOLTU, M1CFP8_SOLTU, M1CGS5_SOLTU, M1CIV8_SOLTU, M1CQV7_SOLTU, M1CX10_SOLTU, M1D5J1_SOLTU, M1DF45_SOLTU, M1DU44_SOLTU
Transcription factor, TCP, and Histidine decarboxylase activity: M0ZIQ2_SOLTU, M0ZIS9_SOLTU, M0ZJJ4_SOLTU, M0ZLP7_SOLTU, M0ZRS1_SOLTU, M0ZUX3_SOLTU, STBRC1B, M0ZY34_SOLTU, STBRC1A, M1A8B2_SOLTU, M1AIQ1_SOLTU, M1AJ91_SOLTU, M1AMH2_SOLTU, M1AQQ1_SOLTU, M1C2U0_SOLTU, M1C3U2_SOLTU, M1C8W5_SOLTU, M1CAH5_SOLTU, M1CGS5_SOLTU, M1CIV8_SOLTU, M1CQV7_SOLTU, M1CX10_SOLTU, M1D5J1_SOLTU, M1DF45_SOLTU, M1DU44_SOLTU
Transcription factor, TCP, and Histidine decarboxylase activity: M0ZIS9_SOLTU, M0ZJJ4_SOLTU, M0ZLP7_SOLTU, M0ZY34_SOLTU, M1A8B2_SOLTU, M1AJ91_SOLTU, M1AMH2_SOLTU, M1AQQ1_SOLTU, M1C2U0_SOLTU, M1C3U2_SOLTU, M1CAH5_SOLTU, M1CGS5_SOLTU, M1CIV8_SOLTU, M1CQV7_SOLTU
Transcription factor, TCP: M0ZLP7_SOLTU, M0ZY34_SOLTU, M1AJ91_SOLTU, M1C3U2_SOLTU, M1CGS5_SOLTU, M1CQV7_SOLTU
